Organism: Sphingomonas xanthus. Proteins placed by automatic annotation (unreviewed entries).

Sub-pathway: L-glutamate from L-proline
Step 2 of 2: L-glutamate gamma-semialdehyde dehydrogenase (EC 1.2.1.88); proline dehydrogenase (EC 1.5.5.2). Genes: putA (FMM02_01405, A0A516IP90)
  L-glutamate 5-semialdehyde + NAD(+) + H2O = L-glutamate + NADH + 2 H(+) [RHEA:30235]
  L-proline + a quinone = (S)-1-pyrroline-5-carboxylate + a quinol + H(+) [RHEA:23784]

Pathway: L-proline degradation into L-glutamate (amino-acid degradation) in Sphingomonas xanthus.
